Regulon: Bv7_177640_aesm targets (part 2 of 2)
Species: Beta vulgaris
Database: PlantRegMap
Method: promoter scan with the factor's binding motif, no further support

Genes with the motif in their promoter, continued:
Bv6_148350_emxr, Bv6_148360_skyq, Bv6_148410_dnxj, Bv6_148480_ftsm, Bv6_148620_kduo, Bv6_148670_zhic, Bv6_148841z2176, Bv6_149370_gsft, Bv6_149520_refz, Bv6_149610_fixy, Bv6_149630_ammr, Bv6_149820_mjst, Bv6_150160_tnge, Bv6_150210_goer, Bv6_150410_uygz, Bv6_150601z2189, Bv6_150680_zizo, Bv6_150770_huzh, Bv6_150971z2190, Bv6_151351z2194, Bv6_151620_dnhd, Bv6_151730_wcto, Bv6_152070_mynd, Bv6_152270_pkgz, Bv6_152300_zptd,
Bv6_152410_cyoe, Bv6_152530_mrqc, Bv6_152590_kxqm, Bv6_152640_uuoh, Bv6_152660_zgkq, Bv6_152670_fiww, Bv6_152880_hnpq, Bv6_152940_miai, Bv6_153241z2202, Bv6_153370_uiqu, Bv6_153400_ksoe, Bv6_153540_qoyx, Bv6_153620_koaq, Bv6_153650_mgwn, Bv6_153680_xpep, Bv6_153970_criy, Bv6_154110_fupq, Bv6_154180_kpiu, Bv6_154240_ycsp, Bv6_154340_ouza, Bv6_154410_afou, Bv6_154420_jjfn, Bv6_154680_jyzp, Bv6_154750_tpcu, Bv6_154840_tduc,
Bv6_154990_rdqn, Bv6_155020_ahmo, Bv6_155190_fiyh, Bv6_155380_roxe, Bv6_155600_ggjg, Bv6_155641z2221, Bv6_155721z2226, Bv6_155730_qdpm, Bv6_155790_wifa, Bv6_156081z2238, Bv6_156151z2246, Bv6_156151z2247, Bv6_156180_oeoo, Bv6_156381z2255, Bv6_156390_qdus, Bv6_156501z2265, Bv7_156690_pypa, Bv7_156850_ehfm, Bv7_156960_zwjs, Bv7_156980_nxas, Bv7_157080_ziqc, Bv7_157130_rfjq, Bv7_157230_ayyt, Bv7_157370_zhwp, Bv7_158200_ynof,
Bv7_158310_dwpm, Bv7_158470_uyfz, Bv7_158620_gkmy, Bv7_159060_siqt, Bv7_159440_zzfu, Bv7_159750_dsrt, Bv7_160130_ygqf, Bv7_160610_imdm, Bv7_160650_nqci, Bv7_160710_asgy, Bv7_160871z2301, Bv7_161160_iofj, Bv7_161201z2315, Bv7_161410_zzeq, Bv7_161520_aaui, Bv7_161690_mznm, Bv7_161761z2328, Bv7_161830_exfr, Bv7_161911z2331, Bv7_161940_cfnt, Bv7_161950_whtf, Bv7_161990_zhtx, Bv7_162230_sqdq, Bv7_162310_rpec, Bv7_162350_hsrq,
Bv7_162420_idze, Bv7_162460_wckm, Bv7_162760_yqia, Bv7_162840_npek, Bv7_162981z2354, Bv7_163150_tchj, Bv7_163310_qtcd, Bv7_163331z2363, Bv7_163400_unwa, Bv7_163401z2366, Bv7_163501z2371, Bv7_163530_xazu, Bv7_163540_anum, Bv7_163541z2375, Bv7_163660_qugz, Bv7_163951z2389, Bv7_163970_ewqi, Bv7_163971z2391, Bv7_164150_rkin, Bv7_164160_fyda, Bv7_164180_taff, Bv7_164311z2410, Bv7_164391z2413, Bv7_164441z2415, Bv7_164471z2416,
Bv7_164481z2418, Bv7_164520_uesg, Bv7_164531z2422, Bv7_164550_hrnk, Bv7_164611z2427, Bv7_164670_enyn, Bv7_164691z2432, Bv7_164890_itqu, Bv7_164911z2448, Bv7_165070_yfgy, Bv7_165390_dpdc, Bv7_165630_txie, Bv7_165810_eekt, Bv7_165880_nito, Bv7_166090_ukmq, Bv7_166100_gmtn, Bv7_166200_wqqw, Bv7_166251z2508, Bv7_166320_afzd, Bv7_166471z2518, Bv7_166580_udec, Bv7_166610_cumn, Bv7_166620_yhxn, Bv7_166790_ejcj, Bv7_166910_idmd,
Bv7_167120_xrfi, Bv7_167150_kcpd, Bv7_167210_donj, Bv7_167270_siem, Bv7_167280_dfda, Bv7_167330_wpyy, Bv7_167350_mxyw, Bv7_167370_hxew, Bv7_167520_jony, Bv7_167630_gngz, Bv7_167760_ufpc, Bv7_167820_zgpn, Bv7_167940_swpu, Bv7_168240_dacu, Bv7_168261z2567, Bv7_168290_dfwo, Bv7_168680_oihj, Bv7_169201z2580, Bv7_169260_ezym, Bv7_169550_ummh, Bv7_169590_fdhm, Bv7_169901z2586, Bv7_169910_kqmk, Bv7_169990_yuok, Bv7_170030_eqzo,
Bv7_170100_tnms, Bv7_170410_zhgp, Bv7_170451z2589, Bv7_170500_erng, Bv7_170770_oant, Bv7_170870_pquw, Bv7_171181z2593, Bv7_171200_oajg, Bv7_171260_tzjh, Bv7_171270_mgfh, Bv7_171470_wdks, Bv7_171590_nfzf, Bv7_171730_uypr, Bv7_171790_hnfj, Bv7_172060_jids, Bv7_172100_jusr, Bv7_172240_nucc, Bv7_172250_gikr, Bv7_172330_zcms, Bv7_172520_nwsy, Bv7_172640_dnsp, Bv7_172670_phws, Bv7_172730_dapw, Bv7_173120_joww, Bv7_173600_owzw,
Bv7_173780_sujh, Bv7_173820_jrwk, Bv7_173860_cmin, Bv7_173880_sudx, Bv7_173900_qekm, Bv7_174140_manw, Bv7_174640_oqha, Bv7_174800_ekzq, Bv7_174820_zjeh, Bv7_175140_eumi, Bv7_175150_yuax, Bv7_175330_msra, Bv7_175430_enjx, Bv7_175500_pqun, Bv7_175510_njtw, Bv7_175540_mdof, Bv7_175590_ysma, Bv7_175730_unnk, Bv7_176060_gpda, Bv7_176160_wntt, Bv7_176200_oprx, Bv7_176670_pgpm, Bv7_177030_ccug, Bv7_177071z2615, Bv7_177190_mmns,
Bv7_177320_ayxw, Bv7_177381z2625, Bv7_177611z2639, Bv7_177650_uhzs, Bv7_177670_ygfs, Bv7_177740_zcug, Bv7_177760_timw, Bv7_178050_meus, Bv7_178080_ocxa, Bv7_178220_dkoc, Bv7_178610_pjor, Bv7_178620_cssn, Bv7_178710_kigc, Bv7_178830_kdqp, Bv7_179130_nwtn, Bv7_179140_qzfy, Bv7_179411z2662, Bv7_179570_fmwg, Bv7_179650_xmrk, Bv7_179990_fqua, Bv7_179991z2676, Bv7_180021z2677, Bv7_180111z2680, Bv7_180141z2683, Bv7_180150_wfno,
Bv7_180420_osex, Bv7_180521z2691, Bv7_180541z2692, Bv7_180651z2696, Bv7_180741z2700, Bv8_180880_nnzc, Bv8_181180_qppw, Bv8_181550_syhe, Bv8_181890_gahy, Bv8_182220_noqg, Bv8_182290_auwm, Bv8_182470_rroc, Bv8_182660_gzjr, Bv8_182750_rdwd, Bv8_182920_hcmi, Bv8_183030_maze, Bv8_183170_jaju, Bv8_183190_acmh, Bv8_183650_ietu, Bv8_183780_mqgo, Bv8_183790_adtp, Bv8_183950_pehg, Bv8_184270_wpfr, Bv8_184460_orco, Bv8_184500_zzgu,
Bv8_184720_kdoj, Bv8_185190_wyik, Bv8_185461z2730, Bv8_185810_kdqu, Bv8_185820_cggz, Bv8_185880_nqua, Bv8_185900_hynj, Bv8_185970_hkyh, Bv8_186140_dinp, Bv8_186210_hitf, Bv8_186311z2740, Bv8_186350_ingd, Bv8_186360_okkj, Bv8_186650_iaui, Bv8_186701z2747, Bv8_186740_eezq, Bv8_187270_wriz, Bv8_187340_kfht, Bv8_187351z2770, Bv8_187500_zong, Bv8_187511z2779, Bv8_187740_rraa, Bv8_187790_nfjh, Bv8_187861z2800, Bv8_187871z2801,
Bv8_187891z2802, Bv8_188011z2813, Bv8_188030_crdx, Bv8_188210_uujd, Bv8_188230_enxx, Bv8_188260_xjeq, Bv8_188411z2828, Bv8_188421z2834, Bv8_188600_ctnt, Bv8_188660_cozx, Bv8_188811z2850, Bv8_188840_mkmm, Bv8_188940_zzzp, Bv8_189060_ypcz, Bv8_189310_cych, Bv8_189371z2868, Bv8_189451z2871, Bv8_189451z2872, Bv8_189451z2873, Bv8_189590_igsy, Bv8_189640_hpsu, Bv8_189660_pqak, Bv8_189751z2885, Bv8_189751z2886, Bv8_189781z2890,
Bv8_189811z2892, Bv8_189850_xiwp, Bv8_189920_xoyz, Bv8_190330_wnnk, Bv8_190380_fcje, Bv8_190390_sszj, Bv8_190690_smpi, Bv8_190710_qkzy, Bv8_190740_cgzn, Bv8_190910_kdwr, Bv8_190990_juem, Bv8_191031z2910, Bv8_191360_puqa, Bv8_191471z2914, Bv8_191680_fngc, Bv8_191710_zhxc, Bv8_192120_gcrt, Bv8_192250_jzco, Bv8_192320_fhhp, Bv8_192480_roap, Bv8_192510_kdcy, Bv8_192550_ewce, Bv8_193160_xqcs, Bv8_193170_cnng, Bv8_193380_nuwd,
Bv8_193850_jacx, Bv8_194100_cjwf, Bv8_194290_cqmc, Bv8_194360_pngp, Bv8_194450_rkme, Bv8_194750_ycui, Bv8_194870_wxzk, Bv8_195130_rykk, Bv8_195560_jcjh, Bv8_195710_nkmo, Bv8_195760_hkif, Bv8_195850_giqy, Bv8_195980_nkip, Bv8_196090_gcdg, Bv8_196350_pmrj, Bv8_196430_kwiu, Bv8_196481z2939, Bv8_196630_yaek, Bv8_196650_nnqp, Bv8_196820_shcg, Bv8_197270_cziz, Bv8_197620_cngg, Bv8_197690_cgew, Bv8_197810_odgu, Bv8_198100_cgfo,
Bv8_198680_pggz, Bv8_198740_ezix, Bv8_199020_nhzw, Bv8_199201z2944, Bv8_199400_ocmz, Bv8_199750_tdym, Bv8_200060_ohoa, Bv8_200190_mqhy, Bv8_200270_rdid, Bv8_200511z2957, Bv8_200550_susx, Bv8_200580_izyn, Bv8_200651z2961, Bv8_200701z2963, Bv8_200941z2971, Bv8_201011z2976, Bv8_201091z2979, Bv8_201110_mqon, Bv8_201440_qqxu, Bv8_201470_dyus, Bv8_201561z2990, Bv8_201680_epqi, Bv8_201770_ekdo, Bv8_201820_oans, Bv8_201910_ngan,
Bv8_201921z2999, Bv8_201921z3000, Bv8_202030_xrow, Bv8_202060_ghww, Bv8_202070_yasq, Bv8_202100_afae, Bv9_202611z3015, Bv9_202740_phwc, Bv9_203640_uqiz, Bv9_203670_dcsd, Bv9_203710_siot, Bv9_203780_cfeg, Bv9_203790_nizr, Bv9_204010_gwwn, Bv9_204030_sqnz, Bv9_204070_fkcm, Bv9_204080_ycwh, Bv9_204100_aypi, Bv9_204150_rcpc, Bv9_204410_oior, Bv9_204460_moyh, Bv9_204490_pnoh, Bv9_204760_iuup, Bv9_204971z3039, Bv9_204991z3040,
Bv9_204991z3041, Bv9_205020_phfn, Bv9_205050_pznd, Bv9_205310_zyqz, Bv9_205360_tfyf, Bv9_205370_jrqh, Bv9_205470_heff, Bv9_205601z3058, Bv9_205940_suxt, Bv9_205950_eijr, Bv9_206130_nhjc, Bv9_206310_ipdx, Bv9_206460_xwjp, Bv9_206490_xymj, Bv9_206750_aefc, Bv9_207130_haha, Bv9_207241z3098, Bv9_207341z3102, Bv9_207540_dxfc, Bv9_207541z3113, Bv9_207590_sees, Bv9_207681z3125, Bv9_207850_itne, Bv9_207891z3133, Bv9_207911z3137,
Bv9_207930_xjzk, Bv9_207951z3139, Bv9_208030_rhry, Bv9_208220_dkcc, Bv9_208360_ctxw, Bv9_208421z3161, Bv9_208560_zcsa, Bv9_208630_wzxd, Bv9_208631z3167, Bv9_208661z3172, Bv9_208680_dutx, Bv9_208710_fmhq, Bv9_208861z3179, Bv9_209071z3182, Bv9_209101z3186, Bv9_209550_dzrm, Bv9_209700_nmhj, Bv9_209710_hnao, Bv9_209810_firn, Bv9_209820_xxxd, Bv9_209990_jkfx, Bv9_210020_gwdj, Bv9_210111z3225, Bv9_210240_ukhp, Bv9_210300_mfjt,
Bv9_210330_iext, Bv9_210331z3231, Bv9_210390_kwcf, Bv9_210510_hxxh, Bv9_210591z3243, Bv9_210660_pdtu, Bv9_210840_pkgx, Bv9_210900_qkkg, Bv9_210951z3248, Bv9_211110_ftsd, Bv9_211190_kimi, Bv9_211281z3252, Bv9_211371z3258, Bv9_211600_uykx, Bv9_211811z3265, Bv9_212010_mhum, Bv9_212200_kzfq, Bv9_212220_dtfy, Bv9_212421z3279, Bv9_212470_oopc, Bv9_212481z3282, Bv9_212510_nzxz, Bv9_212710_qsjg, Bv9_212790_fihz, Bv9_212810_tjru,
Bv9_213030_teuh, Bv9_213121z3287, Bv9_213310_eeds, Bv9_213871z3299, Bv9_213970_qncm, Bv9_214121z3300, Bv9_214270_kzne, Bv9_214300_nfsx, Bv9_214330_pjfg, Bv9_214801z3303, Bv9_214940_guzp, Bv9_215180_nrnk, Bv9_215260_gddg, Bv9_215340_ipou, Bv9_215390_firz, Bv9_215470_xcru, Bv9_215650_yigf, Bv9_215661z3309, Bv9_215890_kynh, Bv9_216000_uhhq, Bv9_216030_imyp, Bv9_216190_tegt, Bv9_216250_iynm, Bv9_216900_umzp, Bv9_217080_xyck,
Bv9_217090_tgoq, Bv9_217130_fijd, Bv9_217810_ezfd, Bv9_218111z3319, Bv9_218140_tycy, Bv9_218230_inmt, Bv9_218280_hxny, Bv9_218320_jkgn, Bv9_218570_fxdy, Bv9_218780_zdth, Bv9_218790_pnth, Bv9_219400_jqpq, Bv9_219490_tgrx, Bv9_219750_qtdu, Bv9_220070_kxjj, Bv9_220170_tcdp, Bv9_220240_nxwn, Bv9_220300_mzaj, Bv9_220340_krkc, Bv9_220540_qhfe, Bv9_221060_uapa, Bv9_221080_aiwz, Bv9_221560_rsjo, Bv9_221850_xxmt, Bv9_221971z3331,
Bv9_222000_heoc, Bv9_222150_tuek, Bv9_222330_fsfa, Bv9_223040_jzqa, Bv9_223170_xpen, Bv9_223390_gziz, Bv9_223430_ysdn, Bv9_223460_anmu, Bv9_223520_nfen, Bv9_223550_phou, Bv9_223630_mqzi, Bv9_223750_rgyf, Bv9_223990_intj, Bv9_224090_mgoy, Bv9_224200_hxwd, Bv9_224240_jwox, Bv9_224270_sdzt, Bv9_224601z3341, Bv9_224860_sdhd, Bv9_224901z3345, Bv9_225010_yekr, Bv9_225240_oegr, Bv_000110_askk, Bv_000320_ddpx, Bv_000370_cufa,
Bv_000390_rzue, Bv_000461z2, Bv_000470_dyzk, Bv_000471z4, Bv_000481z7, Bv_000841z17, Bv_001180_mjzm, Bv_001190_wdef, Bv_001290_xfis, Bv_001320_mryz, Bv_001330_toxj, Bv_001340_hitp, Bv_001350_mnrg, Bv_001360_xcys, Bv_001401z35, Bv_001610_oqaz, Bv_001650_cjds, Bv_001651z48, Bv_001670_stnf, Bv_001790_cihk, Bv_001901z55, Bv_001970_qoqj, Bv_002150_hdxy, Bv_002170_quhf, Bv_002240_fjuw,
Bv_002330_oxdf, Bv_002381z71, Bv_002431z76, Bv_002921z97, Bv_002980_iewd, Bv_003561z112, Bv_003631z115, Bv_003651z116, Bv_003721z118, Bv_003760_dhde, Bv_003791z122, Bv_003860_zkrr, Bv_003931z126, Bv_004170_wcos, Bv_004181z134, Bv_004191z136, Bv_004330_qxaa, Bv_004381z145, Bv_004530_tfhx, Bv_004590_rikf, Bv_004960_nftt, Bv_005370_kknz, Bv_005420_cekd, Bv_005490_qmph, Bv_005771z173,
Bv_005780_wsmc, Bv_005871z179, Bv_005880_kwqc, Bv_005891z181, Bv_005921z183, Bv_006050_rtxy, Bv_006121z190, Bv_006420_igzt, Bv_006571z206, Bv_007040_priu, Bv_007210_orig, Bv_007421z226, Bv_007451z232, Bv_007451z235, Bv_007751z245, Bv_007801z248, Bv_007920_ifhw, Bv_008140_zsip, Bv_008171z252, Bv_008210_nptc, Bv_008421z261, Bv_008450_kakp, Bv_008690_fqgm, Bv_008780_unmy, Bv_008820_dqoh,
Bv_008930_hcuf, Bv_009061z275, Bv_009340_rcxi, Bv_009371z288, Bv_009371z290, Bv_009390_sguf, Bv_009400_shik, Bv_009450_upnr, Bv_009520_ytfr, Bv_009530_zjeo, Bv_009790_mqfe, Bv_009831z302, Bv_009831z306, Bv_009880_ttwy, Bv_009881z308, Bv_010260_ejjk, Bv_010360_nhmu, Bv_010370_ceen, Bv_010510_emcw, Bv_010571z316, Bv_010620_uanq, Bv_010681z321, Bv_010901z341, Bv_011280_rtix, Bv_011480_ohdg,
Bv_011490_djex, Bv_011791z361, Bv_011820_tyra, Bv_012070_hoox, Bv_012100_sinw, Bv_012501z386, Bv_012570_dtee, Bv_012650_kwrq, Bv_012730_snaz, Bv_012811z398, Bv_013151z406, Bv_013190_ckxj, Bv_013211z410, Bv_013221z411, Bv_013241z415, Bv_013310_mcjm, Bv_013880_fyry, Bv_013951z442, Bv_014020_ezaf, Bv_014241z463, Bv_014341z466, Bv_014511z476, Bv_014520_dmsa, Bv_014560_kcih, Bv_014740_psea,
Bv_014760_wdyn, Bv_014821z490, Bv_014861z494, Bv_014900_sppk, Bv_014981z503, Bv_014990_dtxk, Bv_015030_ogmo, Bv_015201z509, Bv_015241z512, Bv_015271z514, Bv_015310_pshg, Bv_015570_hyga, Bv_015651z540, Bv_015660_jpmx, Bv_015670_puti, Bv_015790_wmro, Bv_015951z552, Bv_016000_frag, Bv_016041z557, Bv_016091z560, Bv_016131z561, Bv_016181z565, Bv_016331z574, Bv_016331z577, Bv_016331z580,
Bv_016410_ghpp, Bv_016460_yyir, Bv_016531z616, Bv_016611z625, Bv_016640_iwms, Bv_016771z656, Bv_017141z713, Bv_017191z723, Bv_017271z742, Bv_017271z743, Bv_017291z746, Bv_017391z768, Bv_017741z840, Bv_017791z855, Bv_018090_osky, Bv_018241z906, Bv_018241z907, Bv_018321z930, Bv_018430_yhwk, Bv_018500_xnnc, Bv_018720_crhd, Bv_018860_mooy, Bv_018861z1013, Bv_018970_kktt, Bv_018971z1046,
Bv_019041z1058, Bv_019061z1076, Bv_019061z1080, Bv_019081z1087, Bv_019140_erou, Bv_019231z1109, Bv_019341z1140, Bv_019351z1149, Bv_019370_krgj, Bv_019451z1171, Bv_019511z1193, Bv_019570_uted, Bv_019630_usnf, Bv_019691z1239, Bv_019731z1257, Bv_020391z1347, Bv_020521z1365, Bv_020641z1392, Bv_020651z1396, Bv_020651z1397, Bv_020990_spao, Bv_021301z1507, Bv_021301z1508, Bv_021440_eqye, Bv_021451z1519,
Bv_021651z1570, Bv_021720_gwaw, Bv_021950_akkh, Bv_022251z1699, Bv_022311z1715, Bv_022490_fzts, Bv_022491z1743, Bv_022561z1750, Bv_022641z1769, Bv_022661z1775, Bv_022691z1781, Bv_022790_asfj, Bv_022851z1817, Bv_022940_nwun, Bv_022951z1831, Bv_023011z1844, Bv_023170_zccc, Bv_023190_jntj, Bv_023451z1945, Bv_023601z1980, Bv_023670_aztg, Bv_023680_acpd, Bv_023690_hogj, Bv_023880_krtk, Bv_023960_hsdf,
Bv_023981z2043, Bv_024051z2051, Bv_024051z2052, Bv_024101z2059, Bv_024511z2123, Bv_024701z2161, Bv_024891z2215, Bv_024891z2216, Bv_024891z2223, Bv_024901z2233, Bv_025080_przs, Bv_025101z2258, Bv_025120_dkaw, Bv_025150_powh, Bv_025381z2300, Bv_025450_fhzk, Bv_025471z2324, Bv_025480_mfxh, Bv_025591z2344, Bv_025720_zoof, Bv_025811z2397, Bv_025871z2402, Bv_025910_fkmq, Bv_025991z2441, Bv_026031z2452,
Bv_026121z2475, Bv_026121z2476, Bv_026461z2549, Bv_026461z2550, Bv_026651z2590, Bv_026711z2608, Bv_027001z2661, Bv_027051z2677, Bv_027101z2694, Bv_027221z2723, Bv_027280_osog, Bv_027351z2748, Bv_027421z2775, Bv_027511z2785, Bv_027531z2790, Bv_027570_zgnr, Bv_027571z2806, Bv_027631z2825, Bv_027641z2826, Bv_027751z2850, Bv_028430_aktd, Bv_028451z2999, Bv_028551z3014, Bv_028611z3026, Bv_028690_ofeh,
Bv_028841z3101, Bv_028890_fnhs, Bv_029360_dkcq, Bv_029380_gdgn, Bv_029421z3241, Bv_029630_facf, Bv_029701z3334, Bv_029851z3363, Bv_030001z3394, Bv_030080_uhht, Bv_030100_omkh, Bv_030131z3422, Bv_030141z3424, Bv_030231z3453, Bv_030281z3465, Bv_030281z3467, Bv_030310_zjes, Bv_030381z3530, Bv_030381z3533, Bv_030711z3590, Bv_030781z3618, Bv_030851z3645, Bv_031541z3831, Bv_031591z3844, Bv_031660_haup,
Bv_031661z3860, Bv_031721z3887, Bv_031891z3935, Bv_032021z3957, Bv_032161z3986, Bv_032161z3989, Bv_032181z4006, Bv_032210_uesy, Bv_032251z4031, Bv_032321z4050, Bv_032321z4051, Bv_032420_rhzd, Bv_032591z4129, Bv_032671z4176, Bv_032821z4227, Bv_032981z4293, Bv_033081z4315, Bv_033151z4341, Bv_033181z4351, Bv_033191z4377, Bv_033231z4389, Bv_033251z4396, Bv_033261z4400, Bv_033531z4493, Bv_033651z4515,
Bv_033660_jokr, Bv_033711z4541, Bv_034001z4624, Bv_034021z4631, Bv_034111z4672, Bv_034121z4678, Bv_034201z4700, Bv_034251z4731, Bv_034271z4734, Bv_034281z4735, Bv_034321z4750, Bv_034431z4780, Bv_034520_tqwi, Bv_034610_ogyd, Bv_034641z4836, Bv_034771z4868, Bv_034800_zenm, Bv_034850_aahj, Bv_034911z4929, Bv_035050_wyri, Bv_035280_kucy, Bv_035291z5065, Bv_035421z5111, Bv_035511z5137, Bv_035540_uwue,
Bv_035551z5146, Bv_035561z5147, Bv_035591z5161, Bv_035601z5172, Bv_035601z5173, Bv_035611z5181, Bv_035631z5187, Bv_035701z5206, Bv_035741z5236, Bv_035801z5262, Bv_035821z5275, Bv_035871z5311, Bv_035940_sfoi, Bv_035941z5331, Bv_036041z5361, Bv_036071z5374, Bv_036071z5375, Bv_036130_nppj, Bv_036141z5400, Bv_036201z5430, Bv_036231z5454, Bv_036311z5494, Bv_036401z5527, Bv_036411z5530, Bv_036481z5565,
Bv_036610_dera, Bv_036741z5655, Bv_036761z5665, Bv_036861z5693, Bv_036901z5722, Bv_036910_fics, Bv_037010_qzuo, Bv_037021z5773, Bv_037071z5808, Bv_037130_ejfy, Bv_037440_skme, Bv_037481z6001, Bv_037490_icnr, Bv_037510_yoew, Bv_037581z6037, Bv_037661z6053, Bv_037791z6103, Bv_037791z6106, Bv_037811z6122, Bv_037891z6155, Bv_037901z6164, Bv_037931z6179, Bv_038031z6233, Bv_038071z6249, Bv_038121z6270,
Bv_038391z6412, Bv_038400_dcof, Bv_038421z6425, Bv_038761z6563, Bv_038921z6644, Bv_039111z6712, Bv_039310_jrxi, Bv_039421z6875, Bv_039511z6896, Bv_039511z6897, Bv_039651z6989, Bv_039701z7027, Bv_039881z7097, Bv_039881z7099, Bv_039941z7121, Bv_040061z7197, Bv_040131z7219, Bv_040151z7230, Bv_040161z7242, Bv_040201z7267, Bv_040330_zrnf, Bv_040360_wzwh, Bv_040500_cqxy, Bv_041051z7703, Bv_041061z7711,
Bv_041071z7738, Bv_041071z7739, Bv_041081z7741, Bv_041121z7780, Bv_041151z7800, Bv_041151z7802, Bv_041160_nzid, Bv_041491z7956, Bv_041491z7959, Bv_041541z8004, Bv_041651z8068, Bv_041751z8119, Bv_041791z8136, Bv_041850_irpw, Bv_041990_pztn, Bv_042001z8306, Bv_042011z8340, Bv_042091z8411, Bv_042101z8417, Bv_042171z8466, Bv_042171z8473, Bv_042311z8596, Bv_042471z8693, Bv_042501z8723, Bv_042511z8735,
Bv_042571z8807, Bv_042621z8838, Bv_042701z8907, Bv_042710_ohyn, Bv_042751z8962, Bv_042801z9004, Bv_042871z9030, Bv_042871z9031, Bv_042891z9089, Bv_042901z9092, Bv_042951z9143, Bv_043021z9210, Bv_043030_pmox, Bv_043041z9240, Bv_043051z9247, Bv_043071z9264
